External stimuli response > pathogen > defense mechanisms > WRKY33-dependent plant immunity > WRKY33-activating protein (SIB)
Amborella trichopoda, MapMan bin assignment (PLAZA 5.0)

Identifier: 26.9.3.3.2
Parent bin: External stimuli response > pathogen > defense mechanisms > WRKY33-dependent plant immunity

Genes assigned to this bin (1):
- ATR1096G079
